Organism: Cajanus cajan
Source: PlantRegMap
Method: promoter scan with the factor's binding motif, no further support

Genes with the motif in their promoter (400):
C.cajan_08773, C.cajan_18063, C.cajan_02911, C.cajan_08220, C.cajan_43928, C.cajan_02683, C.cajan_35108, C.cajan_44590, C.cajan_11932, C.cajan_26157, C.cajan_28347, C.cajan_18886, C.cajan_00104, C.cajan_15482, C.cajan_38681, C.cajan_20312, C.cajan_15626, C.cajan_21912, C.cajan_23544, C.cajan_23438, C.cajan_26176, C.cajan_28740, C.cajan_23297, C.cajan_16965, C.cajan_30309,
C.cajan_31342, C.cajan_06401, C.cajan_15090, C.cajan_21743, C.cajan_13590, C.cajan_03766, C.cajan_23321, C.cajan_01127, C.cajan_43364, C.cajan_12487, C.cajan_04387, C.cajan_27042, C.cajan_40480, C.cajan_28464, C.cajan_30403, C.cajan_08730, C.cajan_15107, C.cajan_27722, C.cajan_12118, C.cajan_01935, C.cajan_38607, C.cajan_21790, C.cajan_01712, C.cajan_06926, C.cajan_22554,
C.cajan_27284, C.cajan_36502, C.cajan_41530, C.cajan_06645, C.cajan_19038, C.cajan_24068, C.cajan_45635, C.cajan_16365, C.cajan_32055, C.cajan_13571, C.cajan_46588, C.cajan_40501, C.cajan_02634, C.cajan_02420, C.cajan_06608, C.cajan_23434, C.cajan_35484, C.cajan_24014, C.cajan_03320, C.cajan_04603, C.cajan_07943, C.cajan_27092, C.cajan_08753, C.cajan_07054, C.cajan_02360,
C.cajan_07600, C.cajan_04889, C.cajan_23310, C.cajan_37872, C.cajan_40350, C.cajan_01023, C.cajan_14866, C.cajan_24577, C.cajan_02234, C.cajan_32267, C.cajan_15056, C.cajan_16341, C.cajan_18034, C.cajan_22650, C.cajan_15483, C.cajan_10619, C.cajan_45520, C.cajan_27367, C.cajan_18204, C.cajan_23382, C.cajan_30952, C.cajan_11612, C.cajan_41224, C.cajan_42842, C.cajan_43329,
C.cajan_30979, C.cajan_22238, C.cajan_38639, C.cajan_24072, C.cajan_22832, C.cajan_27644, C.cajan_39126, C.cajan_29583, C.cajan_23207, C.cajan_34731, C.cajan_35134, C.cajan_10326, C.cajan_23282, C.cajan_04017, C.cajan_26765, C.cajan_37932, C.cajan_27454, C.cajan_28157, C.cajan_25905, C.cajan_17756, C.cajan_21143, C.cajan_27790, C.cajan_33897, C.cajan_41231, C.cajan_01425,
C.cajan_37494, C.cajan_04858, C.cajan_04732, C.cajan_45627, C.cajan_07107, C.cajan_42108, C.cajan_44716, C.cajan_25739, C.cajan_28676, C.cajan_38963, C.cajan_41299, C.cajan_19139, C.cajan_02523, C.cajan_47322, C.cajan_17711, C.cajan_06977, C.cajan_11933, C.cajan_43701, C.cajan_27942, C.cajan_14148, C.cajan_29209, C.cajan_19122, C.cajan_34905, C.cajan_45798, C.cajan_16881,
C.cajan_35131, C.cajan_42331, C.cajan_18995, C.cajan_24116, C.cajan_45794, C.cajan_14814, C.cajan_22191, C.cajan_40779, C.cajan_23856, C.cajan_37388, C.cajan_11129, C.cajan_32000, C.cajan_02270, C.cajan_26649, C.cajan_43161, C.cajan_37714, C.cajan_45644, C.cajan_34229, C.cajan_46578, C.cajan_12323, C.cajan_35499, C.cajan_39218, C.cajan_29663, C.cajan_33103, C.cajan_29108,
C.cajan_42071, C.cajan_00356, C.cajan_07381, C.cajan_19247, C.cajan_10637, C.cajan_15682, C.cajan_18869, C.cajan_16336, C.cajan_22373, C.cajan_25699, C.cajan_30343, C.cajan_42646, C.cajan_13588, C.cajan_33473, C.cajan_41707, C.cajan_22605, C.cajan_03387, C.cajan_48475, C.cajan_46555, C.cajan_36845, C.cajan_44850, C.cajan_31206, C.cajan_04932, C.cajan_25044, C.cajan_05701,
C.cajan_38857, C.cajan_00528, C.cajan_18567, C.cajan_20813, C.cajan_35209, C.cajan_39438, C.cajan_36200, C.cajan_24693, C.cajan_16443, C.cajan_16362, C.cajan_43327, C.cajan_17475, C.cajan_30401, C.cajan_45522, C.cajan_22607, C.cajan_47710, C.cajan_34742, C.cajan_29664, C.cajan_21733, C.cajan_08995, C.cajan_02260, C.cajan_38898, C.cajan_16206, C.cajan_20481, C.cajan_36867,
C.cajan_03771, C.cajan_19082, C.cajan_16658, C.cajan_26621, C.cajan_40626, C.cajan_32731, C.cajan_01270, C.cajan_32007, C.cajan_28637, C.cajan_25706, C.cajan_21717, C.cajan_37880, C.cajan_14097, C.cajan_42755, C.cajan_28457, C.cajan_17730, C.cajan_24077, C.cajan_22059, C.cajan_37224, C.cajan_10500, C.cajan_23156, C.cajan_10334, C.cajan_18286, C.cajan_41445, C.cajan_46416,
C.cajan_43729, C.cajan_23494, C.cajan_43806, C.cajan_38492, C.cajan_08436, C.cajan_03811, C.cajan_25528, C.cajan_17902, C.cajan_38009, C.cajan_15516, C.cajan_46794, C.cajan_37141, C.cajan_14508, C.cajan_22889, C.cajan_11597, C.cajan_07073, C.cajan_32082, C.cajan_47345, C.cajan_18978, C.cajan_07845, C.cajan_21557, C.cajan_32569, C.cajan_30865, C.cajan_25536, C.cajan_20974,
C.cajan_36575, C.cajan_16834, C.cajan_29523, C.cajan_10993, C.cajan_34683, C.cajan_14425, C.cajan_37298, C.cajan_47172, C.cajan_48170, C.cajan_18480, C.cajan_28044, C.cajan_16149, C.cajan_08023, C.cajan_15634, C.cajan_21786, C.cajan_06024, C.cajan_24170, C.cajan_20122, C.cajan_16445, C.cajan_00968, C.cajan_07070, C.cajan_24005, C.cajan_37446, C.cajan_33302, C.cajan_17721,
C.cajan_07504, C.cajan_24928, C.cajan_09726, C.cajan_09747, C.cajan_46720, C.cajan_31738, C.cajan_26756, C.cajan_25632, C.cajan_19422, C.cajan_12178, C.cajan_46192, C.cajan_21873, C.cajan_27216, C.cajan_00234, C.cajan_33433, C.cajan_30137, C.cajan_10758, C.cajan_19887, C.cajan_36901, C.cajan_37860, C.cajan_28989, C.cajan_03366, C.cajan_46100, C.cajan_15876, C.cajan_24403,
C.cajan_13888, C.cajan_17572, C.cajan_47642, C.cajan_02416, C.cajan_42415, C.cajan_05633, C.cajan_07939, C.cajan_17941, C.cajan_18481, C.cajan_32127, C.cajan_19975, C.cajan_29299, C.cajan_48677, C.cajan_38471, C.cajan_03319, C.cajan_06864, C.cajan_02415, C.cajan_06120, C.cajan_36664, C.cajan_42970, C.cajan_27206, C.cajan_31625, C.cajan_08874, C.cajan_14974, C.cajan_37850,
C.cajan_39426, C.cajan_45564, C.cajan_32805, C.cajan_39359, C.cajan_08100, C.cajan_16572, C.cajan_12811, C.cajan_38926, C.cajan_19774, C.cajan_04453, C.cajan_28414, C.cajan_27028, C.cajan_13779, C.cajan_10893, C.cajan_13621, C.cajan_17291, C.cajan_41145, C.cajan_19797, C.cajan_13541, C.cajan_31444, C.cajan_00123, C.cajan_34461, C.cajan_06518, C.cajan_03195, C.cajan_11748,
C.cajan_44560, C.cajan_40324, C.cajan_19251, C.cajan_06216, C.cajan_15396, C.cajan_44931, C.cajan_30381, C.cajan_05792, C.cajan_26215, C.cajan_45055, C.cajan_34140, C.cajan_19406, C.cajan_15841, C.cajan_25957, C.cajan_25954, C.cajan_31434, C.cajan_11063, C.cajan_07865, C.cajan_40201, C.cajan_13563, C.cajan_44712, C.cajan_11243, C.cajan_41639, C.cajan_42980, C.cajan_06439

Regulon: C.cajan_12642 targets
